A KEGG organism pathway
Organism: Kutzneria sp. CA-103260 (Prokaryotes > Bacteria > Actinomycetota > Kutzneria)
Genes are placed on KEGG's reference pathway by orthology. The organism may not use every step.

Genes:
JJ691_66850: ATP-dependent DNA helicase [K03657; EC 5.6.2.4]
JJ691_67540: ATP-dependent DNA helicase [K03657; EC 5.6.2.4]
uvrD (JJ691_85100): DNA helicase II/ATP-dependent DNA helicase [K03657; EC 5.6.2.4]
xseA (JJ691_68910): exodeoxyribonuclease VII large subunit [K03601; EC 3.1.11.6]
xseB (JJ691_68930): exodeoxyribonuclease VII small subunit [K03602; EC 3.1.11.6]
dinG_1 (JJ691_49260): 3'-5' exonuclease DinG [K10857; EC 3.1.11.-]
JJ691_58860: Single-stranded DNA-binding protein [K03111]
JJ691_78350: single-stranded DNA-binding protein [K03111]
dnaE_2 (JJ691_95110): DNA polymerase III subunit alpha [K02337; EC 2.7.7.7]
dnaN_1 (JJ691_74910): DNA polymerase III subunit beta [K02338; EC 2.7.7.7]
dnaN_2 (JJ691_77670): DNA polymerase III subunit beta [K02338; EC 2.7.7.7]
dnaX (JJ691_75520): DNA polymerase III subunit gamma/tau [K02343; EC 2.7.7.7]
holA (JJ691_57840): DNA polymerase III subunit delta [K02340; EC 2.7.7.7]
holB (JJ691_74560): DNA polymerase III subunit delta' [K02341; EC 2.7.7.7]
dnaQ (JJ691_55070): DNA polymerase III subunit epsilon [K02342; EC 2.7.7.7]
JJ691_78110: DNA polymerase III subunit epsilon [K02342; EC 2.7.7.7]
ligA_1 (JJ691_34470): DNA ligase [K01972; EC 6.5.1.2]
ligA_2 (JJ691_91610): DNA ligase [K01972; EC 6.5.1.2]

This pathway is Mismatch repair - Kutzneria sp. CA-103260.
KEGG pathway kut03430
Class: Genetic Information Processing > Replication and repair
